Valine, leucine and isoleucine biosynthesis - Citrus sinensis (Valencia orange)
KEGG pathway cit00290
Organism: Citrus sinensis (Valencia orange) (Eukaryotes > Plants > Eudicots > Rue family)
Projected from a reference pathway through KEGG orthologs, so not all of it need apply to this organism.
Class: Metabolism > Amino acid metabolism

[Valine/isoleucine biosynthesis, pyruvate => valine / 2-oxobutanoate => isoleucine (module M00019, complete in this genome)]
1) Pyruvate => (S)-2-Acetolactate. (S)-2-Acetolactate + CO2 <=> 2 Pyruvate (R00226, EC 2.2.1.6). Catalysed by acetolactate synthase I/II/III large subunit: 102614857, 102623451; acetolactate synthase I/III small subunit: 102623499, 102626161.
2) (S)-2-Acetolactate <=> 3-Hydroxy-3-methyl-2-oxobutanoic acid (R05071, EC 1.1.1.86). Catalysed by ketol-acid reductoisomerase: 102606812, 102629524.
3) 3-Hydroxy-3-methyl-2-oxobutanoic acid <=> (R)-2,3-Dihydroxy-3-methylbutanoate. (R)-2,3-Dihydroxy-3-methylbutanoate + NADP+ <=> 3-Hydroxy-3-methyl-2-oxobutanoic acid + NADPH + H+ (R04440, EC 1.1.1.86). Catalysed by ketol-acid reductoisomerase: 102606812, 102629524.
Alternative to steps 2-3: (S)-2-Acetolactate => (R)-2,3-Dihydroxy-3-methylbutanoate. (R)-2,3-Dihydroxy-3-methylbutanoate + NADP+ <=> (S)-2-Acetolactate + NADPH + H+ (R04439, EC 1.1.1.86). Catalysed by ketol-acid reductoisomerase: 102606812, 102629524.
4) (R)-2,3-Dihydroxy-3-methylbutanoate => 3-Methyl-2-oxobutanoic acid. (R)-2,3-Dihydroxy-3-methylbutanoate <=> 3-Methyl-2-oxobutanoic acid + H2O (R04441, EC 4.2.1.9). Catalysed by dihydroxy-acid dehydratase: 102607008.
5) 3-Methyl-2-oxobutanoic acid => L-Valine. L-Valine + 2-Oxoglutarate <=> 3-Methyl-2-oxobutanoic acid + L-Glutamate (R01214, EC 2.6.1.42). Catalysed by branched-chain amino acid aminotransferase: 102614136, 102614378, 102614611, 102627781, 102628273, 102628935.
6) New starting compound: 2-Oxobutanoate => (S)-2-Aceto-2-hydroxybutanoate. Pyruvate + 2-Oxobutanoate <=> (S)-2-Aceto-2-hydroxybutanoate + CO2 (R08648, EC 2.2.1.6). Catalysed by acetolactate synthase I/II/III large subunit: 102614857, 102623451; acetolactate synthase I/III small subunit: 102623499, 102626161.
7) (S)-2-Aceto-2-hydroxybutanoate <=> (R)-3-Hydroxy-3-methyl-2-oxopentanoate (R05069, EC 1.1.1.86). Catalysed by ketol-acid reductoisomerase: 102606812, 102629524.
8) (R)-3-Hydroxy-3-methyl-2-oxopentanoate <=> (R)-2,3-Dihydroxy-3-methylpentanoate. (R)-2,3-Dihydroxy-3-methylpentanoate + NADP+ <=> (R)-3-Hydroxy-3-methyl-2-oxopentanoate + NADPH + H+ (R05068, EC 1.1.1.86). Catalysed by ketol-acid reductoisomerase: 102606812, 102629524.
9) (R)-2,3-Dihydroxy-3-methylpentanoate => (S)-3-Methyl-2-oxopentanoic acid. (R)-2,3-Dihydroxy-3-methylpentanoate <=> (S)-3-Methyl-2-oxopentanoic acid + H2O (R05070, EC 4.2.1.9). Catalysed by dihydroxy-acid dehydratase: 102607008.
10) (S)-3-Methyl-2-oxopentanoic acid => L-Isoleucine. L-Isoleucine + 2-Oxoglutarate <=> (S)-3-Methyl-2-oxopentanoic acid + L-Glutamate (R02199, EC 2.6.1.42). Catalysed by branched-chain amino acid aminotransferase: 102614136, 102614378, 102614611, 102627781, 102628273, 102628935.

[Leucine biosynthesis, 2-oxoisovalerate => 2-oxoisocaproate (module M00432, complete in this genome)]
1) 3-Methyl-2-oxobutanoic acid + Acetyl-CoA => alpha-Isopropylmalate. alpha-Isopropylmalate + CoA <=> Acetyl-CoA + 3-Methyl-2-oxobutanoic acid + H2O (R01213, EC 2.3.3.13). Catalysed by 2-isopropylmalate synthase: 102620455.
2) alpha-Isopropylmalate <=> (2R,3S)-3-Isopropylmalate. alpha-Isopropylmalate <=> 2-Isopropylmaleate + H2O (R03968, EC 4.2.1.33). Catalysed by 3-isopropylmalate/(R)-2-methylmalate dehydratase large subunit: 102613284; 3-isopropylmalate/(R)-2-methylmalate dehydratase small subunit: 102622858. Then: (2R,3S)-3-Isopropylmalate <=> 2-Isopropylmaleate + H2O (R04001, EC 4.2.1.33). Catalysed by 3-isopropylmalate/(R)-2-methylmalate dehydratase large subunit: 102613284; 3-isopropylmalate/(R)-2-methylmalate dehydratase small subunit: 102622858.
3) (2R,3S)-3-Isopropylmalate => 4-Methyl-2-oxopentanoate. (2R,3S)-3-Isopropylmalate + NAD+ <=> (2S)-2-Isopropyl-3-oxosuccinate + NADH + H+ (R04426, EC 1.1.1.85). Catalysed by 3-isopropylmalate dehydrogenase: 102627012. Then: 4-Methyl-2-oxopentanoate + CO2 <=> (2S)-2-Isopropyl-3-oxosuccinate (R01652). Non-enzymatic.

[Isoleucine biosynthesis, pyruvate => 2-oxobutanoate (module M00535, partly present)]
1) Pyruvate => (R)-2-Methylmalate. Reaction R07399. No gene is listed for this step.
2) (R)-2-Methylmalate => 2-Methylmaleate. (R)-2-Methylmalate <=> 2-Methylmaleate + H2O (R03896, EC 4.2.1.35). Catalysed by 3-isopropylmalate/(R)-2-methylmalate dehydratase large subunit: 102613284; 3-isopropylmalate/(R)-2-methylmalate dehydratase small subunit: 102622858.
3) 2-Methylmaleate => D-erythro-3-Methylmalate. 2-Methylmaleate + H2O <=> D-erythro-3-Methylmalate (R03898, EC 4.2.1.35). Catalysed by 3-isopropylmalate/(R)-2-methylmalate dehydratase large subunit: 102613284; 3-isopropylmalate/(R)-2-methylmalate dehydratase small subunit: 102622858.
4) D-erythro-3-Methylmalate => 2-Oxobutanoate. 2-Oxobutanoate + CO2 + NADH + H+ <=> D-erythro-3-Methylmalate + NAD+ (R00994, EC 1.1.1.85). Catalysed by 3-isopropylmalate dehydrogenase: 102627012.

[Further reactions]
L-Threonine => 2-Oxobutanoate. L-Threonine <=> 2-Oxobutanoate + Ammonia (R00996, EC 4.3.1.19). Catalysed by threonine dehydratase: 102621403.
L-Leucine <=> 4-Methyl-2-oxopentanoate. L-Leucine + 2-Oxoglutarate <=> 4-Methyl-2-oxopentanoate + L-Glutamate (R01090, EC 2.6.1.42). Catalysed by branched-chain amino acid aminotransferase: 102614136, 102614378, 102614611, 102627781, 102628273, 102628935.

[Compounds on the reference map, across all species]
Pyruvate; Acetyl-CoA; 2-Oxobutanoate; L-Leucine; 3-Methyl-2-oxobutanoic acid; L-Valine; L-Threonine; 4-Methyl-2-oxopentanoate; L-Isoleucine; (S)-3-Methyl-2-oxopentanoic acid; 2-Methylmaleate; alpha-Isopropylmalate; (R)-2-Methylmalate; 2-Isopropylmaleate; 3-Hydroxy-3-methyl-2-oxobutanoic acid; (2S)-2-Isopropyl-3-oxosuccinate; (R)-2,3-Dihydroxy-3-methylbutanoate; (2R,3S)-3-Isopropylmalate; (S)-2-Aceto-2-hydroxybutanoate; (R)-2,3-Dihydroxy-3-methylpentanoate; (S)-2-Acetolactate; D-erythro-3-Methylmalate; (R)-3-Hydroxy-3-methyl-2-oxopentanoate

[Modules complete in this genome]
Valine/isoleucine biosynthesis, pyruvate => valine / 2-oxobutanoate => isoleucine (M00019)
Isoleucine biosynthesis, threonine => 2-oxobutanoate => isoleucine (M00570)
Leucine biosynthesis, 2-oxoisovalerate => 2-oxoisocaproate (M00432)

[Related pathways]
Glycine, serine and threonine metabolism; Valine, leucine and isoleucine degradation; Pyruvate metabolism
